PpGpp biosynthesis in Aliiglaciecola lipolytica E3

Class: Purine metabolism. Proteins placed by automatic annotation (unreviewed entries).

Sub-pathway: ppGpp from GDP
Step 1 of 1: guanosine-3',5'-bis(diphosphate) 3'-diphosphatase (EC 3.1.7.2). Genes: spoT (GLIP_2707, K6X3Z2)
  guanosine 3',5'-bis(diphosphate) + H2O = GDP + diphosphate + H(+) [RHEA:14253]

Sub-pathway: ppGpp from GTP
Step 2 of 2: guanosine-5'-triphosphate,3'-diphosphate diphosphatase (EC 3.6.1.40). Genes: gppA (GLIP_3566, K6YHT4)
  guanosine 3'-diphosphate 5'-triphosphate + H2O = guanosine 3',5'-bis(diphosphate) + phosphate + H(+) [RHEA:13073]
